# RNA biosynthesis > organelle machinery > RNA polymerase activities > plastid-encoded RNA polymerase (PEP) complex > essential co-factor components > component PAP3/TAC10

Organism: Fragaria vesca
Source: MapMan bin assignment (PLAZA 5.0)

Genes assigned to this bin (1):
- FvH4_5g07670

Identifier: 15.6.1.2.2.3
Parent bin: RNA biosynthesis > organelle machinery > RNA polymerase activities > plastid-encoded RNA polymerase (PEP) complex > essential co-factor components
